Organism: Crinalium epipsammum PCC 9333, genome GCF_000317495.1 (Cyanobacteriota); 6 of 7 orthologous groups of one pathway present.

- SsuD, Pyrimidine monooxygenase RutA (COG2141; EC 1.14.99.46): CRI9333_RS03535 (WP_015201785.1, 334 aa), CRI9333_RS19950 (WP_015204972.1, 321 aa)
  (1) uracil + FMNH2 + NADH + O2 = (Z)-3-ureidoacrylate + FMN + NAD(+) + H2O + H(+). (2) thymine + FMNH2 + NADH + O2 = (Z)-2-methylureidoacrylate + FMN + NAD(+) + H2O + H(+)
- PncA, Ureidoacrylate amidohydrolase (COG1335; EC 3.5.1.110): CRI9333_RS13660 (WP_015203747.1, 209 aa), CRI9333_RS19100 (WP_041226828.1, 255 aa), CRI9333_RS22720 (WP_015205504.1, 176 aa)
  (1) (Z)-3-ureidoacrylate + H2O + H(+) = (Z)-3-aminoacrylate + NH4(+) + CO2. (2) (Z)-2-methylureidoacrylate + H2O + H(+) = (Z)-2-methylaminoacrylate + NH4(+) + CO2
- RidA, Enamine deaminase RidA (COG0251; EC 3.5.99.10): CRI9333_RS20310 (WP_015205033.1, 378 aa)
  (1) 2-iminobutanoate + H2O = 2-oxobutanoate + NH4(+). (2) 2-iminopropanoate + H2O = pyruvate + NH4(+)
- NfnB, Malonic semialdehyde reductase (COG0778; EC 1.1.1.298): CRI9333_RS14570 (WP_041226696.1, 521 aa)
  3-hydroxypropanoate + NADP(+) = 3-oxopropanoate + NADPH + H(+)
- YdfG, 3-hydroxy acid dehydrogenase (COG4221; 1.1.1.298;EC 1.1.1.381): CRI9333_RS01640 (WP_015201460.1, 81 aa), CRI9333_RS21620 (WP_015205289.1, 243 aa)
  3-hydroxypropanoate + NADP(+) = 3-oxopropanoate + NADPH + H(+); L-allo-threonine + NADP(+) = aminoacetone + CO2 + NADPH
- RutF, NADH-flavin reductase (COG1853; EC 1.5.1.42): CRI9333_RS09690 (WP_015202985.1, 575 aa), CRI9333_RS09700 (WP_015202987.1, 573 aa), CRI9333_RS20740 (WP_015205114.1, 160 aa)
  FMNH2 + NAD(+) = FMN + NADH + 2 H(+)
Not found in this genome: UraA (COG2233)

Pathway or system: Pyrimidine degradation.
